A KEGG organism pathway
Organism: Ningiella algicola (Prokaryotes > Bacteria > other Gammaproteobacteria > Ningiella)
The steps and any description are KEGG's general ones. This genome's genes are matched to them by orthology.
Only part of this genome's gene assignments is listed here.

Reactions
* Acetate <=> Acetyl-CoA. ATP + Acetate + CoA <=> AMP + Diphosphate + Acetyl-CoA (R00235, EC 6.2.1.1). Catalysed by acetyl-CoA synthetase: acs (PN836_008705).

The pathway described above: Methane metabolism - Ningiella algicola
KEGG pathway nix00680
Class: Metabolism > Energy metabolism
